# Cellular respiration > tricarboxylic acid cycle > fumarase

Organism: Chenopodium quinoa
Source: MapMan bin assignment (MapMan store resource 546)

Genes assigned to this bin (2):
- aur62008718-ra
- aur62025515-ra

Identifier: 2.3.7
Parent bin: Cellular respiration > tricarboxylic acid cycle
